SLC16A1: predicted functional interactions
Reactome functional interaction network. Organism: Homo sapiens.

- SLC16A1 has a predicted functional interaction (classifier score) with SPTLC1 (0.89).